Spermidine biosynthesis in Vicingus serpentipes

Class: Amine and polyamine biosynthesis. Proteins placed by automatic annotation (unreviewed entries).

Sub-pathway: spermidine from putrescine
Step 1 of 1: spermidine synthase (EC 2.5.1.16). Genes: speE (FRY74_09835, A0A5C6RTR5)
  S-adenosyl 3-(methylsulfanyl)propylamine + putrescine = S-methyl-5'-thioadenosine + spermidine + H(+) [RHEA:12721]
